A KEGG organism pathway
Organism: Thioalkalivibrio versutus (Prokaryotes > Bacteria > other Gammaproteobacteria > Thioalkalivibrio)
Derived from the reference map by orthology, which does not show that the pathway is active here.

[Reaction sequence 1]
1. alpha-D-Glucose => alpha-D-Glucose 6-phosphate. ATP + alpha-D-Glucose <=> ADP + alpha-D-Glucose 6-phosphate (R01786, EC 2.7.1.2). Catalysed by glucokinase: TVD_11095.
2. alpha-D-Glucose 6-phosphate <=> D-Fructose 6-phosphate (R13199, EC 5.3.1.9). Catalysed by glucose-6-phosphate isomerase: TVD_03010.
3. D-Fructose 6-phosphate => D-Fructose 1,6-bisphosphate. ATP + D-Fructose 6-phosphate <=> ADP + D-Fructose 1,6-bisphosphate (R00756, EC 2.7.1.11). Catalysed by ATP-dependent phosphofructokinase / diphosphate-dependent phosphofructokinase: TVD_13210.
4. D-Fructose 1,6-bisphosphate <=> Glycerone phosphate + D-Glyceraldehyde 3-phosphate (R01068, EC 4.1.2.13). Catalysed by fructose-bisphosphate aldolase, class I: TVD_06205; fructose-bisphosphate aldolase, class II: TVD_12565.
5. Glycerone phosphate <=> D-Glyceraldehyde 3-phosphate. D-Glyceraldehyde 3-phosphate <=> Glycerone phosphate (R01015, EC 5.3.1.1). Catalysed by triosephosphate isomerase (TIM): TVD_03570.
6. D-Glyceraldehyde 3-phosphate <=> 3-Phospho-D-glyceroyl phosphate. D-Glyceraldehyde 3-phosphate + Orthophosphate + NAD+ <=> 3-Phospho-D-glyceroyl phosphate + NADH + H+ (R01061, EC 1.2.1.12). Catalysed by glyceraldehyde 3-phosphate dehydrogenase (phosphorylating): TVD_12580.
7. 3-Phospho-D-glyceroyl phosphate <=> 3-Phospho-D-glycerate. ATP + 3-Phospho-D-glycerate <=> ADP + 3-Phospho-D-glyceroyl phosphate (R01512, EC 2.7.2.3). Catalysed by phosphoglycerate kinase: TVD_12575.
8. 3-Phospho-D-glycerate <=> 2-Phospho-D-glycerate. 2-Phospho-D-glycerate <=> 3-Phospho-D-glycerate (R01518, EC 5.4.2.12). Catalysed by 2,3-bisphosphoglycerate-independent phosphoglycerate mutase: TVD_13725.
9. 2-Phospho-D-glycerate <=> Phosphoenolpyruvate. 2-Phospho-D-glycerate <=> Phosphoenolpyruvate + H2O (R00658, EC 4.2.1.11). Catalysed by enolase 1/2/3: eno (TVD_07150).
10. Phosphoenolpyruvate => Pyruvate. ATP + Pyruvate <=> ADP + Phosphoenolpyruvate (R00200, EC 2.7.1.40). Catalysed by pyruvate kinase: TVD_03915, TVD_12570.

[Reaction sequence 2]
1. Pyruvate + Thiamin diphosphate => 2-(alpha-Hydroxyethyl)thiamine diphosphate. Pyruvate + Thiamin diphosphate <=> 2-(alpha-Hydroxyethyl)thiamine diphosphate + CO2 (R00014, EC 1.2.4.1). Catalysed by pyruvate dehydrogenase E1 component: aceE (TVD_12050).
2. 2-(alpha-Hydroxyethyl)thiamine diphosphate + Enzyme N6-(lipoyl)lysine <=> [Dihydrolipoyllysine-residue acetyltransferase] S-acetyldihydrolipoyllysine + Thiamin diphosphate (R03270, EC 1.2.4.1). Catalysed by pyruvate dehydrogenase E1 component: aceE.
3. [Dihydrolipoyllysine-residue acetyltransferase] S-acetyldihydrolipoyllysine <=> Acetyl-CoA + Enzyme N6-(dihydrolipoyl)lysine. Acetyl-CoA + Enzyme N6-(dihydrolipoyl)lysine <=> CoA + [Dihydrolipoyllysine-residue acetyltransferase] S-acetyldihydrolipoyllysine (R02569, EC 2.3.1.12). Catalysed by pyruvate dehydrogenase E2 component (dihydrolipoyllysine-residue acetyltransferase): TVD_12045.
- Alternative to steps 1-3: Pyruvate => Acetyl-CoA. Pyruvate + CoA + NAD+ <=> Acetyl-CoA + CO2 + NADH + H+ (R00209, EC 1.2.1.104). Catalysed by pyruvate dehydrogenase E1 component: aceE; dihydrolipoyl dehydrogenase: TVD_10160, TVD_12040; pyruvate dehydrogenase E2 component (dihydrolipoyllysine-residue acetyltransferase): TVD_12045.
4. Enzyme N6-(dihydrolipoyl)lysine <=> Enzyme N6-(lipoyl)lysine. Enzyme N6-(dihydrolipoyl)lysine + NAD+ <=> Enzyme N6-(lipoyl)lysine + NADH + H+ (R07618, EC 1.8.1.4). Catalysed by dihydrolipoyl dehydrogenase: TVD_10160, TVD_12040.

[Further reactions]
- D-Fructose 1,6-bisphosphate => D-Fructose 6-phosphate. D-Fructose 1,6-bisphosphate + H2O <=> D-Fructose 6-phosphate + Orthophosphate (R00762, EC 3.1.3.11). Catalysed by fructose-1,6-bisphosphatase I: TVD_13215.
- beta-D-Glucose => beta-D-Glucose 6-phosphate. ATP + beta-D-Glucose <=> ADP + beta-D-Glucose 6-phosphate (R01600, EC 2.7.1.2). Catalysed by glucokinase: TVD_11095.
- alpha-D-Glucose 6-phosphate <=> beta-D-Glucose 6-phosphate (R02739, EC 5.1.3.15, 5.3.1.9). Catalysed by glucose-6-phosphate 1-epimerase: TVD_02755; glucose-6-phosphate isomerase: TVD_03010.
- alpha-D-Glucose 6-phosphate <=> beta-D-Fructose 6-phosphate (R02740, EC 5.3.1.9). Catalysed by glucose-6-phosphate isomerase: TVD_03010.
- D-Fructose 6-phosphate <=> D-Fructose 1,6-bisphosphate. Diphosphate + D-Fructose 6-phosphate <=> Orthophosphate + D-Fructose 1,6-bisphosphate (R00764, EC 2.7.1.90). Catalysed by ATP-dependent phosphofructokinase / diphosphate-dependent phosphofructokinase: TVD_13210.
- Pyruvate <=> Phosphoenolpyruvate. ATP + Pyruvate + H2O <=> AMP + Phosphoenolpyruvate + Orthophosphate (R00199, EC 2.7.9.2). Catalysed by pyruvate, water dikinase: TVD_00800.
- Acetate => Acetyl-CoA. ATP + Acetate + CoA <=> AMP + Diphosphate + Acetyl-CoA (R00235, EC 6.2.1.1). Catalysed by acetyl-CoA synthetase: TVD_03980.
- D-Glucose 1-phosphate <=> alpha-D-Glucose 6-phosphate (R00959, EC 5.4.2.2). Catalysed by phosphoglucomutase: TVD_04975; phosphomannomutase / phosphoglucomutase: TVD_05820.

Name of this pathway: Glycolysis / Gluconeogenesis - Thioalkalivibrio versutus
KEGG pathway tvr00010
Class: Metabolism > Carbohydrate metabolism

[Modules complete in this genome]
- Glycolysis, core module involving three-carbon compounds (M00002)
- Glycolysis (Embden-Meyerhof pathway), glucose => pyruvate (M00001)
- Pyruvate oxidation, pyruvate => acetyl-CoA (M00307)
